Peptidoglycan biosynthesis in Rugamonas aquatica

Class: Cell wall biogenesis. Proteins placed by automatic annotation (unreviewed entries).

Member: D-alanine--D-alanine ligase (EC 6.3.2.4). Genes: ddl (GEV02_04635, A0A6A7MXE5)
  2 D-alanine + ATP = D-alanyl-D-alanine + ADP + phosphate + H(+) [RHEA:11224]
Member: UDP-N-acetylmuramate dehydrogenase (EC 1.3.1.98). Genes: murB (GEV02_30320, A0A6A7NDH8)
  UDP-N-acetyl-alpha-D-muramate + NADP(+) = UDP-N-acetyl-3-O-(1-carboxyvinyl)-alpha-D-glucosamine + NADPH + H(+) [RHEA:12248]
Member: glutamate racemase (EC 5.1.1.3). Genes: murI (GEV02_05830, A0A6A7MY57)
  L-glutamate = D-glutamate [RHEA:12813]
Member: UDP-N-acetylmuramoyl-L-alanine--D-glutamate ligase (EC 6.3.2.9). Genes: murD (GEV02_04615, A0A6A7MXF3)
  UDP-N-acetyl-alpha-D-muramoyl-L-alanine + D-glutamate + ATP = UDP-N-acetyl-alpha-D-muramoyl-L-alanyl-D-glutamate + ADP + phosphate + H(+) [RHEA:16429]
Member: UDP-N-acetylglucosamine 1-carboxyvinyltransferase (EC 2.5.1.7). Genes: murA (GEV02_08490, A0A6A7MZH3)
  phosphoenolpyruvate + UDP-N-acetyl-alpha-D-glucosamine = UDP-N-acetyl-3-O-(1-carboxyvinyl)-alpha-D-glucosamine + phosphate [RHEA:18681]
Member: UDP-N-acetylmuramate--L-alanine ligase (EC 6.3.2.8). Genes: murC (GEV02_04630, A0A6A7MXG8)
  UDP-N-acetyl-alpha-D-muramate + L-alanine + ATP = UDP-N-acetyl-alpha-D-muramoyl-L-alanine + ADP + phosphate + H(+) [RHEA:23372]
Member: UDP-N-acetylmuramoyl-L-alanyl-D-glutamate--2,6-diaminopimelate ligase (EC 6.3.2.13). Genes: murE (GEV02_04600, A0A6A7MXE9)
  UDP-N-acetyl-alpha-D-muramoyl-L-alanyl-D-glutamate + meso-2,6-diaminopimelate + ATP = UDP-N-acetyl-alpha-D-muramoyl-L-alanyl-gamma-D-glutamyl-meso-2,6-diaminopimelate + ADP + phosphate + H(+) [RHEA:23676]
Member: peptidoglycan glycosyltransferase (EC 2.4.99.28). Genes: ftsW (GEV02_04620, A0A6A7MXE3), GEV02_05400 (A0A6A7MY42), pbpC (GEV02_15450, A0A6A7N3X1), mtgA (GEV02_16320, A0A6A7N468), rodA (GEV02_23670, A0A6A7N7X9), GEV02_25440 (A0A6A7N8S5), rodA (GEV02_23675, A0A6A7N8U5), GEV02_26665 (A0A6A7N9M8)
  [GlcNAc-(1->4)-Mur2Ac(oyl-L-Ala-gamma-D-Glu-L-Lys-D-Ala-D-Ala)](n)-di-trans,octa-cis-undecaprenyl diphosphate + beta-D-GlcNAc-(1->4)-Mur2Ac(oyl-L-Ala-gamma-D-Glu-L-Lys-D-Ala-D-Ala)-di-trans,octa-cis-undecaprenyl diphosphate = [GlcNAc-(1->4)-Mur2Ac(oyl-L-Ala-gamma-D-Glu-L-Lys-D-Ala-D-Ala)](n+1)-di-trans,octa-cis-undecaprenyl diphosphate + di-trans,octa-cis-undecaprenyl diphosphate + H(+) [RHEA:23708]
Member: UDP-N-acetylmuramoyl-tripeptide--D-alanyl-D-alanine ligase (EC 6.3.2.10). Genes: murF (GEV02_04605, A0A6A7MXG4)
  D-alanyl-D-alanine + UDP-N-acetyl-alpha-D-muramoyl-L-alanyl-gamma-D-glutamyl-meso-2,6-diaminopimelate + ATP = UDP-N-acetyl-alpha-D-muramoyl-L-alanyl-gamma-D-glutamyl-meso-2,6-diaminopimeloyl-D-alanyl-D-alanine + ADP + phosphate + H(+) [RHEA:28374]
Member: phospho-N-acetylmuramoyl-pentapeptide-transferase (EC 2.7.8.13). Genes: mraY (GEV02_04610, A0A6A7MXE8)
  UDP-N-acetyl-alpha-D-muramoyl-L-alanyl-gamma-D-glutamyl-meso-2,6-diaminopimeloyl-D-alanyl-D-alanine + di-trans,octa-cis-undecaprenyl phosphate = di-trans,octa-cis-undecaprenyl diphospho-N-acetyl-alpha-D-muramoyl-L-alanyl-D-glutamyl-meso-2,6-diaminopimeloyl-D-alanyl-D-alanine + UMP [RHEA:28386]
Member: undecaprenyldiphospho-muramoylpentapeptide beta-N-acetylglucosaminyltransferase (EC 2.4.1.227). Genes: murG (GEV02_04625, A0A6A7MXD9)
  di-trans,octa-cis-undecaprenyl diphospho-N-acetyl-alpha-D-muramoyl-L-alanyl-D-glutamyl-meso-2,6-diaminopimeloyl-D-alanyl-D-alanine + UDP-N-acetyl-alpha-D-glucosamine = di-trans,octa-cis-undecaprenyl diphospho-[N-acetyl-alpha-D-glucosaminyl-(1->4)]-N-acetyl-alpha-D-muramoyl-L-alanyl-D-glutamyl-meso-2,6-diaminopimeloyl-D-alanyl-D-alanine + UDP + H(+) [RHEA:31227]
Other members. Genes: ftsI (GEV02_04595, A0A6A7MXL5), murJ (GEV02_07765, A0A6A7MZ58), mrdA (GEV02_23665, A0A6A7N7S8), GEV02_24785 (A0A6A7N8H5), mrdA (GEV02_23680, A0A6A7N8I4), GEV02_25725 (A0A6A7N8Z3), GEV02_29260 (A0A6A7NAX6)
